One subsystem of EMBL GEMs Paracoccus seriniphilus DSM 14827, a genome-scale metabolic model of Paracoccus seriniphilus DSM 14827: 3 reactions and 3 genes.
The model file names no subsystems; reactions are grouped by the subsystem or pathway that their identifiers have in BiGG, VMH, KEGG or MetaCyc, so a group may be only a fragment of its pathway.

- Adenosine 5'-phosphosulfate + Reduced thioredoxin -> AMP + 2 H+ + Sulfite + Oxidized thioredoxin in the cytosol. Adenosine 5'-phosphosulfate reductase; (EC 1.8.4.10), encoded by WP_089345686.1.
- Reduced FMN + O2 + Taurine -> Aminoacetaldehyde + FMN + H+ + H2O + Sulfite in the cytosol. FMNH2 dependent monooxygenase, encoded by WP_089345145.1.
- Aminoacetaldehyde + H2O + Nicotinamide adenine dinucleotide -> Glycine + 2 H+ + Nicotinamide adenine dinucleotide - reduced in the cytosol. Aminoacetaldehyde oxidation, encoded by WP_089342412.1.

Subsystem: Sulfur metabolism